Carbohydrate-active enzymes of one genome, by CAZy family (locus or protein name [GenBank protein]).
Glycoside Hydrolases (GH) in 34 proteins; GlycosylTransferases (GT) in 45 proteins; Polysaccharide Lyases (PL) in 4 proteins; Carbohydrate Esterases (CE) in 3 proteins; Carbohydrate-Binding Modules (CBM) in 7 proteins

GH3 (2): F1C79_13625 (NagZ) [QEY72558.1]; F1C79_02560 (BglX) [QEY70624.1]
GH13 (3): F1C79_08570 [QEY71676.1]; F1C79_08575 (TreS) [QEY71677.1]; F1C79_08610 (TreY) [QEY71684.1]
GH17 (1): F1C79_15755 [QEY72941.1]
GH17+GT2 (1): F1C79_01380 [QEY70419.1]
GH19 (3): F1C79_01940 [QEY70519.1]; F1C79_27740 [QEY75112.1]; F1C79_11325 [QEY72151.1]
GH20 (1): F1C79_00925 [QEY70338.1]
GH23 (5): F1C79_13705 [QEY72572.1]; F1C79_16980 (MltF) [QEY73162.1]; F1C79_06085 [QEY71240.1]; F1C79_13165 [QEY72475.1]; F1C79_25920 [QEY74777.1]
GH23+CBM50+CBM50+CBM50 (1): F1C79_04210 [QEY70910.1]
GH31 (1): F1C79_05140 [QEY71079.1]
GH39 (1): F1C79_22930 [QEY74231.1]
GH50 (1): F1C79_00635 [QEY70287.1]
GH73 (1): F1C79_14755 (FlgJ) [QEY72754.1]
GH102 (1): F1C79_10040 [QEY71931.1]
GH103 (4): F1C79_02830 [QEY70672.1]; F1C79_28755 (MltB) [QEY75295.1]; F1C79_28810 [QEY75305.1]; F1C79_30670 (MltB) [QEY75635.1]
GH104 (1): F1C79_31595 [QEY75806.1]
GH186 (1): F1C79_21765 [QEY76065.1]
GHnc (3): F1C79_26045 [QEY74802.1]; F1C79_13440 (MltG) [QEY75988.1]; F1C79_28760 [QEY75296.1]
GT1 (2): F1C79_10930 [QEY72083.1]; F1C79_10900 [QEY72077.1]
GT2 (13): F1C79_30190 (ArnC) [QEY75547.1]; F1C79_17955 [QEY73337.1]; F1C79_22395 [QEY74131.1]; F1C79_22940 [QEY74233.1]; F1C79_21760 (MdoH) [QEY74017.1]; F1C79_22960 [QEY74237.1]; F1C79_01305 [QEY70405.1]; F1C79_08645 [QEY71690.1]; F1C79_25035 [QEY74620.1]; F1C79_19915 [QEY76051.1]; F1C79_22355 [QEY76069.1]; F1C79_21425 [QEY73955.1]; F1C79_21230 [QEY76062.1]
GT2+GT4 (1): F1C79_22385 [QEY74129.1]
GT4 (10): F1C79_25105 [QEY74632.1]; F1C79_18350 [QEY73408.1]; F1C79_22935 [QEY74232.1]; F1C79_22925 [QEY74230.1]; F1C79_21280 [QEY73929.1]; F1C79_21250 [QEY73923.1]; F1C79_25100 [QEY74631.1]; F1C79_01290 [QEY75883.1]; F1C79_01335 [QEY70410.1]; F1C79_15530 [QEY72899.1]
GT5 (1): F1C79_08625 (GlgA) [QEY71686.1]
GT9 (1): F1C79_21290 (WaaF) [QEY73930.1]
GT19 (1): F1C79_01500 (LpxB) [QEY70442.1]
GT20 (1): F1C79_07340 (OtsA) [QEY71454.1]
GT28 (1): F1C79_30850 (MurG) [QEY75670.1]
GT30 (1): F1C79_21160 [QEY76060.1]
GT35 (1): F1C79_08550 [QEY71672.1]
GT41 (1): F1C79_00920 [QEY70337.1]
GT51 (2): F1C79_19445 (MrcB) [QEY73600.1]; F1C79_26595 (MtgA) [QEY74904.1]
GT73 (1): F1C79_21245 [QEY73922.1]
GT83 (1): F1C79_30175 (ArnT) [QEY75544.1]
GT104 (1): F1C79_13095 (EarP) [QEY72463.1]
GT119 (2): F1C79_30845 (FtsW) [QEY75669.1]; F1C79_28750 (RodA) [QEY76108.1]
GT121 (1): F1C79_21225 [QEY76061.1]
GTnc (1): F1C79_02405 (NrfB) [QEY70598.1]
PL5 (1): F1C79_17985 [QEY76031.1]
PL7 (3): F1C79_10870 [QEY72071.1]; F1C79_04040 [QEY70885.1]; F1C79_02825 [QEY70671.1]
CE4 (1): F1C79_12765 (PuuE) [QEY72403.1]
CE9 (1): F1C79_16945 (NagA) [QEY73156.1]
CE11 (1): F1C79_30880 [QEY75676.1]
CBM48+GH13 (3): F1C79_08600 (GlgX) [QEY71682.1]; F1C79_08580 (GlgB) [QEY71678.1]; F1C79_08620 (TreZ) [QEY71685.1]
CBM50 (3): F1C79_24765 [QEY74569.1]; F1C79_26455 (LysM) [QEY74877.1]; F1C79_20970 [QEY73875.1]

Name of this entry: Pseudomonas denitrificans (nom. rej.) BG1.